Galactose metabolism in Candidatus Methylomirabilis oxyfera
Subsystem of Path2Models BMID000000142314, a genome-scale metabolic model of Candidatus Methylomirabilis oxyfera. It holds 11 reactions and 7 genes.
The model assigns no subsystems; reactions are grouped by the KEGG pathway of their KEGG reaction, so a group may be only a fragment of its pathway. Arrows are two-way because the pipeline did not curate directions.

reaction | equation | compartment | EC | gene rule | PMID
alpha-D-Glucose 1-phosphate 1,6-phosphomutase | alpha-D-glucose 6-phosphate(2-) ⇌ alpha-D-glucose 1-phosphate(2-) | intracellular | 5.4.2.10, 5.4.2.2, 5.4.2.5, 5.4.2.6, 5.4.2.8 | DAMO_1547 | -
UTP:alpha-D-glucose-1-phosphate uridylyltransferase | H(+) + diphosphate(3-) + UDP-D-glucose(2-) ⇌ H(+) + UTP (3-) + alpha-D-glucose 1-phosphate(2-) | intracellular | 2.7.7.9 | DAMO_2625 | -
UDP-glucose:alpha-D-galactose-1-phosphate uridylyltransferase | alpha-D-galactose 1-phosphate(2-) + UDP-D-glucose(2-) ⇌ alpha-D-glucose 1-phosphate(2-) + UDP-alpha-D-galactose | intracellular | 2.7.7.12 | DAMO_1052 | -
UDP-glucose 4-epimerase | UDP-D-glucose(2-) ⇌ UDP-alpha-D-galactose | intracellular | 5.1.3.2 | DAMO_0266 or DAMO_0933 | -
UTP:alpha-D-galactose-1-phosphate uridylyltransferase | H(+) + diphosphate(3-) + UDP-alpha-D-galactose ⇌ H(+) + UTP (3-) + alpha-D-galactose 1-phosphate(2-) | intracellular | 2.7.7.10 | DAMO_1052 | -
UTP:D-Tagatose 6-phosphate 1-phosphotransferase | 2 H(+) + D-tagatose 1,6-bisphosphate + UDP ⇌ UTP (3-) + D-tagatofuranose 6-phosphate(2-) | intracellular | 2.7.1.11 | DAMO_0695 | -
ATP:D-tagatose-6-phosphate 1-phosphotransferase | H(+) + D-tagatose 1,6-bisphosphate + ADP ⇌ ATP + D-tagatofuranose 6-phosphate(2-) | intracellular | 2.7.1.11, 2.7.1.144, 2.7.1.145, 2.7.1.56 | DAMO_0695 | -
CTP:D-Tagatose 6-phosphate 1-phosphotransferase | 2 H(+) + D-tagatose 1,6-bisphosphate + CDP ⇌ CTP(3-) + D-tagatofuranose 6-phosphate(2-) | intracellular | 2.7.1.11 | DAMO_0695 | -
ITP:D-Tagatose 6-phosphate 1-phosphotransferase | 2 H(+) + D-tagatose 1,6-bisphosphate + IDP ⇌ ITP(3-) + D-tagatofuranose 6-phosphate(2-) | intracellular | 2.7.1.11 | DAMO_0695 | -
ATP:alpha-D-glucose 6-phosphotransferase | H(+) + alpha-D-glucose 6-phosphate(2-) + ADP ⇌ ATP + alpha-D-glucose | intracellular | 2.7.1.1, 2.7.1.2 | DAMO_0484 | -
alpha-D-Glucose 6-phosphate phosphohydrolase | H2O + alpha-D-glucose 6-phosphate(2-) ⇌ phosphate + alpha-D-glucose | intracellular | 3.1.3.9 | DAMO_0484 | -